One subsystem of AGORA2 Lachnospiraceae nov ERR2221151, a genome-scale metabolic model of Lachnospiraceae nov ERR2221151, version 2.01: 4 reactions and 12 genes.
Reactions are grouped by the subsystem they have in other AGORA2 strains.

- L-3-Cyanoalanine + L-glutamate + H+ <-> gamma-Glutamyl-beta-cyanoalanine + H2O in the cytoplasm. (5-Glutamyl)-peptide:amino-acid 5-glutamyltransferase (EC 2.3.2.2), encoded by ERR2221151.contigs.RAST.CDS.625 or ERR2221151.contigs.RAST.CDS.1245 or ERR2221151.contigs.RAST.CDS.3967 or ERR2221151.contigs.RAST.CDS.458 or ERR2221151.contigs.RAST.CDS.2155 or ERR2221151.contigs.RAST.CDS.4058. MetaNetX MNXR74185.
- L-3-Cyanoalanine + L-glutamate + 2 H+ -> gamma-Glutamyl-3-aminopropiononitrile + CO2 + H2O in the cytoplasm. (5-Glutamyl)-peptide:amino-acid 5-glutamyltransferase (EC 2.3.2.2), encoded by ERR2221151.contigs.RAST.CDS.3967 or ERR2221151.contigs.RAST.CDS.1245 or ERR2221151.contigs.RAST.CDS.625 or ERR2221151.contigs.RAST.CDS.4058 or ERR2221151.contigs.RAST.CDS.458 or ERR2221151.contigs.RAST.CDS.2155. MetaNetX MNXR79647.
- L-cysteinylglycine + H2O -> L-cysteine + Glycine in the cytoplasm. Alanyl Aminopeptidase (Cys-Gly) (EC 3.4.11.1, 3.4.11.2, 3.4.11.23, 3.4.13.-, 3.4.13.18), encoded by ERR2221151.contigs.RAST.CDS.4172 or ERR2221151.contigs.RAST.CDS.1550 or ERR2221151.contigs.RAST.CDS.3761 or ERR2221151.contigs.RAST.CDS.4022 or ERR2221151.contigs.RAST.CDS.2449 or ERR2221151.contigs.RAST.CDS.1415. Rhea 28786; KEGG R00899; MetaNetX MNXR95828.
- L-cysteinylglycine + L-glutamate -> Reduced glutathione + H2O in the cytoplasm. Gamma-glutamyltransferase (EC 2.3.2.2), encoded by ERR2221151.contigs.RAST.CDS.458 or ERR2221151.contigs.RAST.CDS.2155 or ERR2221151.contigs.RAST.CDS.4058 or ERR2221151.contigs.RAST.CDS.625 or ERR2221151.contigs.RAST.CDS.1245 or ERR2221151.contigs.RAST.CDS.3967. MetaNetX MNXR31648.

Subsystem: Glutathione metabolism